# Fluorobenzoate degradation - Rhodococcoides fascians D188
KEGG pathway rfa00364
Organism: Rhodococcoides fascians D188 (Prokaryotes > Bacteria > Actinomycetota > Rhodococcoides)
Genes are placed on KEGG's reference pathway by orthology. The organism may not use every step.
Class: Metabolism > Xenobiotics biodegradation and metabolism

Reactions
- 2-Bromomaleylacetate => 2-Maleylacetate. 2-Bromomaleylacetate + NADH + H+ <=> 2-Maleylacetate + NAD+ + Bromide (R07781, EC 1.3.1.32). Catalysed by maleylacetate reductase: tfdF (A3L23_03380).
- 3-Fluorocatechol => 2-Fluoro-cis,cis-muconate. 3-Fluorocatechol + Oxygen <=> 2-Fluoro-cis,cis-muconate (R08114, EC 1.13.11.1). Catalysed by catechol 1,2-dioxygenase: clcA (A3L23_02195).
- 5-Fluoromuconolactone => 2-Maleylacetate. 5-Fluoromuconolactone + H2O <=> 2-Maleylacetate + Hydrofluoric acid (R08120, EC 3.1.1.45). Catalysed by carboxymethylenebutenolidase: clcD (A3L23_01596).
- 4-Fluorocatechol => 3-Fluoro-cis,cis-muconate. 4-Fluorocatechol + Oxygen <=> 3-Fluoro-cis,cis-muconate (R08115, EC 1.13.11.1). Catalysed by catechol 1,2-dioxygenase: clcA.
- 4-Fluoromuconolactone => 2-Maleylacetate. 4-Fluoromuconolactone + H2O <=> 2-Maleylacetate + Hydrofluoric acid (R08121, EC 3.1.1.45). Catalysed by carboxymethylenebutenolidase: clcD.
